L-serine biosynthesis in Neisseria elongata subsp. glycolytica ATCC 29315

Class: Amino-acid biosynthesis. Proteins placed by automatic annotation (unreviewed entries).

Sub-pathway: L-serine from 3-phospho-D-glycerate
Step 2 of 3: phosphoserine transaminase (EC 2.6.1.52). Genes: serC (NELON_02710, D4DT88)
  O-phospho-L-serine + 2-oxoglutarate = 3-phosphooxypyruvate + L-glutamate [RHEA:14329]
  4-(phosphooxy)-L-threonine + 2-oxoglutarate = (R)-3-hydroxy-2-oxo-4-phosphooxybutanoate + L-glutamate [RHEA:16573]
Step 3 of 3: phosphoserine phosphatase (EC 3.1.3.3). Genes: NELON_04115 (D4DR69)
  O-phospho-D-serine + H2O = D-serine + phosphate [RHEA:24873]
  O-phospho-L-serine + H2O = L-serine + phosphate [RHEA:21208]
